L-proline biosynthesis in Trypanosoma conorhini

Class: Amino-acid biosynthesis. Proteins placed by automatic annotation (unreviewed entries).

Sub-pathway: L-glutamate 5-semialdehyde from L-glutamate
Step 2 of 2: glutamate-5-semialdehyde dehydrogenase (EC 1.2.1.41); glutamate 5-kinase (EC 2.7.2.11). Genes: Tco025E_00635 (A0A3R7P120)
  L-glutamate 5-semialdehyde + phosphate + NADP(+) = L-glutamyl 5-phosphate + NADPH + H(+) [RHEA:19541]
  L-glutamate + ATP = L-glutamyl 5-phosphate + ADP [RHEA:14877]

Sub-pathway: L-proline from L-glutamate 5-semialdehyde
Step 1 of 1: pyrroline-5-carboxylate reductase (EC 1.5.1.2). Genes: Tco025E_01277 (A0A3R7LDV9)
  L-proline + NAD(+) = (S)-1-pyrroline-5-carboxylate + NADH + 2 H(+) [RHEA:14105]
  L-proline + NADP(+) = (S)-1-pyrroline-5-carboxylate + NADPH + 2 H(+) [RHEA:14109]
